Gut microbiome atlas model msp_0484: Peptidoglycan biosynthesis
Organism: unclassified Faecalibacterium (metagenomic species pangenome msp_0484)
8 reactions.
The model file names no subsystems; reactions are grouped by the subsystem or pathway that their identifiers have in BiGG, VMH, KEGG or MetaCyc, so a group may be only a fragment of its pathway.

1. UDP-N-acetylmuramoyl-L-alanyl-D-glutamyl-L-lysine:alanyl-D-alanine, EC 6.3.2.10
   ATP + Ala-Ala + UDP-N-acetylmuramoyl-L-alanyl-D-glutamyl-L-lysine → ADP + Phosphate + H+ + UDP-N-acetylmuramoyl-L-alanyl-D-glutamyl-L-lysyl-D-alanyl-D-alanine  (cytosol)

2. UDP-N-acetylmuramoyl-L-alanyl-D-glutamyl-L-lysine:alanyl-D-alanine, EC 6.3.2.10
   ATP + Ala-Ala + UDP-N-acetylmuramoyl-L-alanyl-gamma-D-glutamyl-L-lysine → ADP + Phosphate + H+ + UDPMurAc(oyl-L-Ala-D-gamma-Glu-L-Lys-D-Ala-D-Ala)  (cytosol)

3. UDPMurAc(oyl-L-Ala-D-gamma-Glu-L-Lys-D-Ala-D-Ala):undecaprenyl-, EC 2.7.8.13
   Undecaprenylphosphate + UDPMurAc(oyl-L-Ala-D-gamma-Glu-L-Lys-D-Ala-D-Ala) ⇌ UMP + MurAc(oyl-L-Ala-D-gamma-Glu-L-Lys-D-Ala-D-Ala)-diphospho- undecaprenol  (cytosol)

4. UDPMurAc(oyl-L-Ala-D-gamma-Glu-L-Lys-D-Ala-D-Ala):undecaprenyl-, EC 2.7.8.13
   Undecaprenylphosphate + UDP-N-acetylmuramoyl-L-alanyl-D-glutamyl-6-carboxy-L-lysyl-D-alanyl- D-alanine ⇌ UMP + Undecaprenyl-diphospho-N-acetylmuramoyl-L-alanyl-D-glutamyl-meso-2-6-diaminopimeloyl-D-alanyl-D-alanine  (cytosol)

5. UDP-N-acetylglucosamine-N-acetylmuramyl-(pentapeptide)pyrophosphoryl-undecaprenol N-acetylglucosamine transferase, EC 2.4.1.227
   UDP-N-acetylglucosamine + Undecaprenyl-diphospho-N-acetylmuramoyl-L-alanyl-D-glutamyl-meso-2-6-diaminopimeloyl-D-alanyl-D-alanine ⇌ UDP + Undecaprenyl-diphospho-N-acetylmuramoyl--N-acetylglucosamine-L-ala-D-glu-meso-2-6-diaminopimeloyl-D-ala-D-ala  (cytosol)

6. UDP-N-acetylglucosamine-N-acetylmuramyl-(pentapeptide)pyrophosphoryl-undecaprenol N-acetylglucosamine transferase, EC 2.4.1.227
   UDP-N-acetylglucosamine + MurAc(oyl-L-Ala-D-gamma-Glu-L-Lys-D-Ala-D-Ala)-diphospho- undecaprenol ⇌ UDP + Undecaprenyl-diphospho-N-acetylmuramoyl-(N-acetylglucosamine)-L-alanyl-gamma-D-glutamyl-L-lysyl-D-alanyl-D-alanine  (cytosol)

7. Undecaprenyl-diphospho-N-acetylmuramoyl-(N-acetylglucosamine)-, EC 6.3.1.2
   ATP + NH3 + Undecaprenyl-diphospho-N-acetylmuramoyl-(N-acetylglucosamine)-L-alanyl-gamma-D-glutamyl-L-lysyl-D-alanyl-D-alanine → ADP + Phosphate + H+ + Undecaprenyl-diphospho-N-acetylmuramoyl-(N-acetylglucosamine)-L-alanyl-D-isoglutaminyl-L-lysyl-D-alanyl-D-alanine  (cytosol)

8. Undecaprenyl-diphosphate phosphohydrolase, EC 3.6.1.27
   H2O + Bactoprenyl diphosphate → Phosphate + H+ + Undecaprenylphosphate  (cytosol)